One subsystem of AGORA2 Facklamia languida CCUG 37842, a genome-scale metabolic model of Facklamia languida CCUG 37842, version 2.01: 8 reactions and 11 genes.

- 3-Phospho-D-glycerate + NAD+ ⇌ 3-phosphonatooxypyruvate(3-) + H+ + NADH in the cytosol. 3-Phospho-D-glycerateNAD+ 2-oxidoreductase (EC 1.1.1.95), encoded by HMPREF9708_RS00435.
- H2O + O-Phospho-L-serine → phosphate + L-serine in the cytosol. Phosphoserine Phosphatase (L-Serine) (EC 3.1.3.3), encoded by HMPREF9708_RS05250.
- L-serine + 5,6,7,8-Tetrahydrofolate ⇌ Glycine + H2O + 5,10-Methylenetetrahydrofolate in the cytosol. Glycine Hydroxymethyltransferase, Reversible (EC 2.1.2.1), encoded by HMPREF9708_RS00170 or HMPREF9708_RS00850.
- Glycine + H+ + Lipoylprotein → S-Aminomethyldihydrolipoylprotein + CO2 in the cytosol. glycine-cleavage complex (EC 1.4.4.2), encoded by HMPREF9708_RS02250 or HMPREF9708_RS02255.
- S-Aminomethyldihydrolipoylprotein + 5,6,7,8-Tetrahydrofolate → Dihydrolipolprotein + 5,10-Methylenetetrahydrofolate + Ammonium in the cytosol. glycine cleavage complex (EC 2.1.2.10), encoded by (HMPREF9708_RS02260 or HMPREF9708_RS06100) and HMPREF9708_RS02265.
- Dihydrolipolprotein + NAD+ → H+ + Lipoylprotein + NADH in the cytosol. glycine-cleavage complex (EC 1.8.1.4), encoded by (unknown gene and (HMPREF9708_RS06100 or HMPREF9708_RS02260)) or ((HMPREF9708_RS02260 or HMPREF9708_RS06100) and HMPREF9708_RS02250 and HMPREF9708_RS02255).
- Acetyl-CoA + Glycine ⇌ L-2-amino-3-oxobutanoic acid + CoA in the cytosol. glycine C-acetyltransferase (EC 2.3.1.29), encoded by HMPREF9708_RS06255.
- NAD+ + L-threonine → L-2-amino-3-oxobutanoic acid + H+ + NADH in the cytosol. L-threonine dehydrogenase (EC 1.1.1.103), encoded by HMPREF9708_RS06260.

Genes: HMPREF9708_RS02250, HMPREF9708_RS02255, HMPREF9708_RS02260, HMPREF9708_RS06100, HMPREF9708_RS02265, HMPREF9708_RS00170, HMPREF9708_RS00850, HMPREF9708_RS06255, HMPREF9708_RS00435, HMPREF9708_RS05250, HMPREF9708_RS06260

Subsystem: Glycine, serine, alanine, and threonine metabolism